Cobalamine/B12 biosynthesis in Mycetohabitans rhizoxinica HKI 454

Genome GCF_000198775.1 (Betaproteobacteria); 4 of 24 orthologous groups present.

- CysG, Uroporphyrinogen-III C-methyltransferase (COG0007; EC 2.1.1.107): RBRH_RS02425 (WP_083813420.1, 267 aa)
- PduO, Cob(II)alamin adenosyltransferase (COG2096; EC 2.5.1.17): RBRH_RS01815 (WP_013434189.1, 183 aa)
- CbiB, Cobalamin biosynthesis protein CobD/CbiB (COG1270; EC 6.3.1.10): RBRH_RS03100 (WP_041753145.1, 312 aa)
- SirB, Sirohydrochlorin ferrochelatase (COG2138; EC 4.99.1.3): RBRH_RS02435 (WP_013434347.1, 132 aa)
Not found in this genome: CobF (COG2243), CobJ (COG1010), CobM (COG2875), CobK (COG2099), CobL (COG2241), CobL (COG2242), CobH (COG2082), CobB (COG1797), CobN (COG1429), CobT2 (COG4547), BtuR (COG2109), CobQ (COG1492), CobY (COG2266), CobU (COG2087), CobS (COG0368), CbiK (COG4822), CbiG (COG2073), CbiD (COG1903), CobT (COG2038), CbiZ (COG1865)
